A KEGG organism pathway
Organism: Phenylobacterium zucineum (Prokaryotes > Bacteria > Alphaproteobacteria > Phenylobacterium)
The steps and any description are KEGG's general ones. This genome's genes are matched to them by orthology.

## Reaction sequence 1
(1) Pantothenate => D-4'-Phosphopantothenate. ATP + Pantothenate <=> ADP + D-4'-Phosphopantothenate (R03018, EC 2.7.1.33). Catalysed by type III pantothenate kinase: PHZ_c1789.
(2) D-4'-Phosphopantothenate => (R)-4'-Phosphopantothenoyl-L-cysteine. CTP + D-4'-Phosphopantothenate + L-Cysteine <=> CMP + Diphosphate + (R)-4'-Phosphopantothenoyl-L-cysteine (R04231, EC 6.3.2.5). Catalysed by phosphopantothenoylcysteine decarboxylase / phosphopantothenate---cysteine ligase: dfp (PHZ_c3423).
(3) (R)-4'-Phosphopantothenoyl-L-cysteine => Pantetheine 4'-phosphate. (R)-4'-Phosphopantothenoyl-L-cysteine <=> Pantetheine 4'-phosphate + CO2 (R03269, EC 4.1.1.36). Catalysed by phosphopantothenoylcysteine decarboxylase / phosphopantothenate---cysteine ligase: dfp.
(4) Pantetheine 4'-phosphate <=> Dephospho-CoA. ATP + Pantetheine 4'-phosphate <=> Diphosphate + Dephospho-CoA (R03035, EC 2.7.7.3). Catalysed by pantetheine-phosphate adenylyltransferase: kdtB (PHZ_c1397).
(5) Dephospho-CoA => CoA. ATP + Dephospho-CoA <=> ADP + CoA (R00130, EC 2.7.1.24). Catalysed by dephospho-CoA kinase: coaE (PHZ_c0004).

## Reaction sequence 2 (genes listed for only part of it)
(1) L-Valine <=> 3-Methyl-2-oxobutanoic acid. L-Valine + 2-Oxoglutarate <=> 3-Methyl-2-oxobutanoic acid + L-Glutamate (R01214, EC 2.6.1.42). Catalysed by branched-chain amino acid aminotransferase: PHZ_c2017, ilvE (PHZ_c2362).
(2) 3-Methyl-2-oxobutanoic acid => 2-Dehydropantoate. 5,10-Methylenetetrahydrofolate + 3-Methyl-2-oxobutanoic acid + H2O <=> Tetrahydrofolate + 2-Dehydropantoate (R01226, EC 2.1.2.11). Catalysed by 3-methyl-2-oxobutanoate hydroxymethyltransferase: panB (PHZ_c1533).
(3) 2-Dehydropantoate <=> (R)-Pantoate. Reaction R02472. No gene is listed for this step.
(4) New starting compound: L-Aspartate => beta-Alanine. L-Aspartate <=> beta-Alanine + CO2 (R00489, EC 4.1.1.11). Catalysed by aspartate 1-decarboxylase: panD (PHZ_c2569).
(5) (R)-Pantoate + beta-Alanine => Pantothenate. ATP + (R)-Pantoate + beta-Alanine <=> AMP + Diphosphate + Pantothenate (R02473, EC 6.3.2.1). Catalysed by pantoate--beta-alanine ligase: panC (PHZ_c1293).

## Further reactions
* 3-Aminopropanal => beta-Alanine. 3-Aminopropanal + NAD+ + H2O <=> beta-Alanine + NADH + H+ (R00904, EC 1.2.1.3). Catalysed by aldehyde dehydrogenase (NAD+): PHZ_c2846.
* Pantetheine 4'-phosphate <=> Dephospho-CoA. Dephospho-CoA + H2O <=> Pantetheine 4'-phosphate + AMP (R03036, EC 3.6.1.9). Catalysed by nucleoside triphosphate diphosphatase: PHZ_c1596.
* CoA + Apo-[acyl-carrier protein] => Acyl-carrier protein + Adenosine 3',5'-bisphosphate. CoA + Apo-[acyl-carrier protein] <=> Adenosine 3',5'-bisphosphate + Acyl-carrier protein (R01625, EC 2.7.8.7). Catalysed by holo-[acyl-carrier protein] synthase: PHZ_c1875.
* Pyruvate => (S)-2-Acetolactate. (S)-2-Acetolactate + CO2 <=> 2 Pyruvate (R00226, EC 2.2.1.6). Catalysed by acetolactate synthase I/II/III large subunit: PHZ_c0567, ilvI (PHZ_c0873); acetolactate synthase I/III small subunit: ilvN (PHZ_c0867).
* (S)-2-Acetolactate => (R)-2,3-Dihydroxy-3-methylbutanoate. (R)-2,3-Dihydroxy-3-methylbutanoate + NADP+ <=> (S)-2-Acetolactate + NADPH + H+ (R04439, EC 1.1.1.86). Catalysed by ketol-acid reductoisomerase: ilvC (PHZ_c0777).
* (R)-2,3-Dihydroxy-3-methylbutanoate => 3-Methyl-2-oxobutanoic acid. (R)-2,3-Dihydroxy-3-methylbutanoate <=> 3-Methyl-2-oxobutanoic acid + H2O (R04441, EC 4.2.1.9). Catalysed by dihydroxy-acid dehydratase: PHZ_c1978.
* Pantetheine => Pantetheine 4'-phosphate. ATP + Pantetheine <=> ADP + Pantetheine 4'-phosphate (R02971, EC 2.7.1.33). Catalysed by type III pantothenate kinase: PHZ_c1789.
* N-((R)-Pantothenoyl)-L-cysteine => (R)-4'-Phosphopantothenoyl-L-cysteine. ATP + N-((R)-Pantothenoyl)-L-cysteine <=> ADP + (R)-4'-Phosphopantothenoyl-L-cysteine (R04391, EC 2.7.1.33). Catalysed by type III pantothenate kinase: PHZ_c1789.

This pathway is Pantothenate and CoA biosynthesis - Phenylobacterium zucineum.
KEGG pathway pzu00770
Class: Metabolism > Metabolism of cofactors and vitamins

## Modules complete in this genome
* Valine/isoleucine biosynthesis, pyruvate => valine / 2-oxobutanoate => isoleucine (M00019)
* Coenzyme A biosynthesis, pantothenate => CoA (M00120)
